DUMP biosynthesis in Chitinophaga agri

Class: Pyrimidine metabolism. Proteins placed by automatic annotation (unreviewed entries).

Sub-pathway: dUMP from dCTP (dUTP route)
Step 2 of 2: dUTP diphosphatase (EC 3.6.1.23). Genes: dut (GWR21_21485, A0A6B9ZN61)
  dUTP + H2O = dUMP + diphosphate + H(+) [RHEA:10248]
